Subunit: CXorf58
Organism: Homo sapiens

Predicted complexes listed under this subunit:
- HOXA1, CXorf58 [hu.MAP, hu.MAP2]